AGORA2 Clostridium scindens ATCC 35704: Vitamin B12 metabolism
Organism: Clostridium scindens ATCC 35704
27 reactions and 21 genes.

1. Cobinamide adenyltransferase (CBIAT), EC 2.5.1.17
   ATP + Cobinamide + H+ <-> Adenosyl cobinamide + triphosphate(5-)  (cytosol)
   Genes: 411468.9.peg.2404

2. Adenosyl cobinamide kinase (ADOCBIK), EC 2.7.1.156
   Adenosyl cobinamide + ATP -> Adenosyl cobinamide phosphate + ADP + H+  (cytosol)
   Genes: 411468.9.peg.3277

3. Adenosyl cobinamide phosphate guanyltransferase (ACBIPGT), EC 2.7.1.156
   Adenosyl cobinamide phosphate + GTP + H+ -> Adenosine-GDP-cobinamide + Diphosphate  (cytosol)
   Genes: 411468.9.3277_35.peg

4. Adenosylcobalamin 5-phosphate synthase (ADOCBLS), EC 3.1.3.73
   Adenosine-GDP-cobinamide + N1-(alpha-D-ribosyl)-5,6-dimethylbenzimidazole -> Adenosylcobalamin + GMP + H+  (cytosol)
   Genes: 411468.9.3278_37.peg

5. cob(I)alamin adenosyltransferase (CBLAT), EC 2.5.1.17
   ATP + Cob(I)alamin + H+ <-> Adenosylcobalamin + triphosphate(5-)  (cytosol)
   Genes: 411468.9.peg.2404

6. Adenosyl cobinamide kinase (GTP) (ADOCBIK2), EC 2.7.1.156
   Adenosyl cobinamide + GTP -> Adenosyl cobinamide phosphate + GDP + H+  (cytosol)
   Genes: 411468.9.peg.3277

7. precorrin-3B C17-methyltransferase (CPC3MT), EC 2.1.1.131
   S-Adenosyl-L-methionine + cobalt-precorrin 3 -> S-Adenosyl-L-homocysteine + cobalt-precorrin 4  (cytosol)
   Genes: 411468.9.3272_9.peg or 411468.9.3273_9.peg

8. precorrin-5 C1-methyltransferase (CPC5MT), EC 2.1.1.-
   S-Adenosyl-L-methionine + cobalt-precorrin 5 + H2O -> Acetaldehyde + S-Adenosyl-L-homocysteine + cobalt-precorrin 6 + H+  (cytosol)
   Genes: 411468.9.peg.3269

9. precorrin-6A reductase (CPC6R), EC 1.3.1.54
   cobalt-precorrin 6 + H+ + NADPH -> cobalt-dihydro-precorrin 6 + NADP+  (cytosol)
   Genes: 411468.9.3274_15_21_17.peg

10. precorrin-6Y C5,15-methyltransferase (decarboxylating) (CPC6MT), EC 2.1.1.132
   2 S-Adenosyl-L-methionine + cobalt-dihydro-precorrin 6 -> 2 S-Adenosyl-L-homocysteine + CO2 + cobalt-precorrin 8 + H+  (cytosol)
   Genes: 411468.9.3274_15_21_17.peg

11. precorrin-8X methylmutase (CPC8MM), EC 5.4.1.2
   cobalt-precorrin 8 <-> Cobyrinate  (cytosol)
   Genes: 411468.9.3284_24.peg

12. Cob(II)yrinate a,c-diamide synthase (glutamine-hydrolysing) (CYRDAS), EC 6.3.1.-
   2 ATP + Cobyrinate + 2 L-glutamine + H2O -> 2 ADP + Cob(II)yrinate a,c diamide + 2 L-glutamate + H+ + Diphosphate  (cytosol)
   Genes: 411468.9.3275_27.peg

13. cob(II)yrinic acid a,c-diamide reductase (CYRDAR), EC 1.16.8.1
   2 Cob(II)yrinate a,c diamide + NADH -> 2 Cob(I)yrinate a,c diamide + H+ + NAD+  (cytosol)
   Genes: 411468.9.peg.3275

14. cob(I)yrinic acid a,c-diamide adenosyltransferase (CYRDAAT), EC 2.5.1.17
   ATP + Cob(I)yrinate a,c diamide + H+ -> Adenosyl cobyrinate diamide + triphosphate(5-)  (cytosol)
   Genes: 411468.9.2404_29.peg

15. adenosylcobyric acid synthase (glutamine-hydrolysing) (ADCYRS), EC 6.3.5.10
   Adenosyl cobyrinate diamide + 4 ATP + 4 L-glutamine + 4 H2O -> adenosyl-cobyric acid + 4 ADP + 4 L-glutamate + 4 H+ + 4 phosphate  (cytosol)
   Genes: 411468.9.3283.peg

16. adenosylcobinamide-phosphate synthase (ADCPS2), EC 6.3.1.10
   adenosyl-cobyric acid + D-1-Aminopropan-2-ol O-phosphate + ATP -> Adenosyl cobinamide phosphate + ADP + H+ + phosphate  (cytosol)
   Genes: 411468.9.3281_33.peg

17. Precorrin-5 C1-methyltransferase, step 2 (CPC5MT2)
   S-Adenosyl-L-methionine + Cobalt-precorrin-5b -> S-Adenosyl-L-homocysteine + cobalt-precorrin 6  (cytosol)
   Genes: 411468.9.3269_13.peg

18. precorrin-3B C17-methyltransferase (PC17M), EC 2.1.1.131
   S-Adenosyl-L-methionine + Precorrin 3B -> S-Adenosyl-L-homocysteine + 3 H+ + Precorrin 4  (cytosol)
   Genes: 411468.9.3272_9.peg or 411468.9.3273_9.peg

19. precorrin-4 C11-methyltransferase (PC11M), EC 2.1.1.133
   S-Adenosyl-L-methionine + Precorrin 4 -> S-Adenosyl-L-homocysteine + H+ + Precorrin 5  (cytosol)
   Genes: 411468.9.3271.peg

20. precorrin-2 C20-methyltransferase (PC20M), EC 2.1.1.130
   S-Adenosyl-L-methionine + dihydrosirohydrochlorin -> S-Adenosyl-L-homocysteine + H+ + Precorrin 3 A  (cytosol)
   Genes: 411468.9.3270.peg

21. precorrin-6A reductase (PC6AR), EC 1.3.1.54
   H+ + NADPH + Precorrin 6A -> NADP+ + Precorrin 6B  (cytosol)
   Genes: 411468.9.3274_15_21_17.peg

22. precorrin-6Y C5,15-methyltransferase (decarboxylating) (PC6YM), EC 2.1.1.132
   2 S-Adenosyl-L-methionine + Precorrin 6B -> 2 S-Adenosyl-L-homocysteine + CO2 + 2 H+ + Precorrin 8  (cytosol)
   Genes: 411468.9.3274_15_21_17.peg

23. precorrin-8X methylmutase (PC8XM), EC 5.4.1.2
   H+ + Precorrin 8 -> Hydrogenobyrinate  (cytosol)
   Genes: 411468.9.3284_24.peg

24. Hydrogenobyrinate  <=> Hydrogenobyrinate a,c diamide (R05224), EC 6.3.5.9, 6.3.5.11
   2 ATP + 2 L-glutamine + H2O + Hydrogenobyrinate -> 2 ADP + 2 L-glutamate + H+ + Hydrogenobyrinate a,c diamide + Diphosphate  (cytosol)
   Genes: 411468.9.3275_27.peg

25. alpha-ribazole 5-phosphate phosphatase (RZ5PP), EC 3.1.3.-
   N1-(5-Phospho-alpha-D-ribosyl)-5,6-dimethylbenzimidazole + H2O -> phosphate + N1-(alpha-D-ribosyl)-5,6-dimethylbenzimidazole  (cytosol)
   Genes: 411468.9.peg.3280

26. sirohydrochlorin cobaltochelatase, irreversible (SHCHCC2), EC 4.99.1.3
   Co2+ + sirohydrochlorin -> cobalt-precorrin 2 + H+  (cytosol)
   Genes: 411468.9.3291_3.peg

27. threonine-phosphate decarboxylase (THRPD), EC 4.1.1.81
   H+ + L-Threonine O-3-phosphate -> D-1-Aminopropan-2-ol O-phosphate + CO2  (cytosol)
   Genes: 411468.9.1461.peg or 411468.9.3282.peg

Genes: 411468.9.3277_35.peg, 411468.9.3281_33.peg, 411468.9.3283.peg, 411468.9.peg.3277, 411468.9.3278_37.peg, 411468.9.peg.2404, 411468.9.3272_9.peg, 411468.9.3273_9.peg, 411468.9.peg.3269, 411468.9.3269_13.peg, 411468.9.3274_15_21_17.peg, 411468.9.3284_24.peg, 411468.9.2404_29.peg, 411468.9.peg.3275, 411468.9.3275_27.peg, 411468.9.3271.peg, 411468.9.3270.peg, 411468.9.peg.3280, 411468.9.3291_3.peg, 411468.9.1461.peg, 411468.9.3282.peg